Propanoate metabolism - Mycolicibacterium duvalii
KEGG pathway mdu00640
Organism: Mycolicibacterium duvalii (Prokaryotes > Bacteria > Actinomycetota > Mycolicibacterium)
Derived from the reference map by orthology, which does not show that the pathway is active here.
Only part of this genome's gene assignments is listed here.
Class: Metabolism > Carbohydrate metabolism

Propanoyl-CoA metabolism, propanoyl-CoA => succinyl-CoA (module M00741, complete in this genome)
(1) Propanoyl-CoA => (S)-Methylmalonyl-CoA. ATP + Propanoyl-CoA + HCO3- <=> ADP + Orthophosphate + (S)-Methylmalonyl-CoA (R01859, EC 6.4.1.3). Catalysed by acetyl-CoA/propionyl-CoA/long-chain acyl-CoA carboxylase, biotin carboxylase, biotin carboxyl carrier protein: MDUV_28810; acetyl-CoA/propionyl-CoA carboxylase carboxyl transferase subunit: MDUV_08120; propionyl-CoA/long-chain acyl-CoA carboxylase carboxyl transferase subunit: MDUV_28690; acyl-CoA carboxylase epsilon subunit: MDUV_28700.
(2) (S)-Methylmalonyl-CoA <=> (R)-Methylmalonyl-CoA. (R)-Methylmalonyl-CoA <=> (S)-Methylmalonyl-CoA (R02765, EC 5.1.99.1). Catalysed by methylmalonyl-CoA/ethylmalonyl-CoA epimerase: mce (MDUV_03630).
(3) (R)-Methylmalonyl-CoA <=> Succinyl-CoA (R00833, EC 5.4.99.2). Catalysed by methylmalonyl-CoA mutase: MDUV_15930, mutA (MDUV_15940); methylmalonyl-CoA mutase, N-terminal domain: MDUV_04100; methylmalonyl-CoA mutase, C-terminal domain: MDUV_04110.

Further reactions
Propenoyl-CoA <=> 3-Hydroxypropionyl-CoA. 3-Hydroxypropionyl-CoA <=> Propenoyl-CoA + H2O (R03045, EC 4.2.1.17). Catalysed by enoyl-CoA hydratase: MDUV_00270, MDUV_05780, echA12 (MDUV_16130), echA14 (MDUV_19000), echA17 (MDUV_24330), MDUV_54440; 3-hydroxyacyl-CoA dehydrogenase / enoyl-CoA hydratase / 3-hydroxybutyryl-CoA epimerase: MDUV_51180.
3-Oxopropanoate => Acetyl-CoA. 3-Oxopropanoate + CoA + NAD+ <=> Acetyl-CoA + CO2 + NADH + H+ (R00705, EC 1.2.1.18, 1.2.1.27). Catalysed by malonate-semialdehyde dehydrogenase (acetylating) / methylmalonate-semialdehyde dehydrogenase: mmsA_1 (MDUV_27140), mmsA_2 (MDUV_33710).
3-Oxopropanoate => Acetyl-CoA. 3-Oxopropanoate + CoA + NADP+ <=> Acetyl-CoA + CO2 + NADPH + H+ (R00706, EC 1.2.1.18). Catalysed by malonate-semialdehyde dehydrogenase (acetylating) / methylmalonate-semialdehyde dehydrogenase: mmsA_1, mmsA_2.
(Z)-But-2-ene-1,2,3-tricarboxylate <=> (2S,3R)-3-Hydroxybutane-1,2,3-tricarboxylate. (2S,3R)-3-Hydroxybutane-1,2,3-tricarboxylate <=> (Z)-But-2-ene-1,2,3-tricarboxylate + H2O (R04425, EC 4.2.1.99). Catalysed by aconitate hydratase A / 2-methylisocitrate dehydratase: acnA (MDUV_16090).
(2S,3R)-3-Hydroxybutane-1,2,3-tricarboxylate <=> Succinate. (2S,3R)-3-Hydroxybutane-1,2,3-tricarboxylate <=> Pyruvate + Succinate (R00409, EC 4.1.3.30). Catalysed by isocitrate/methylisocitrate lyase: aceA_1 (MDUV_11830), aceA_2 (MDUV_37620).
Propanoyl-CoA <=> Propionyladenylate. Propionyladenylate + CoA <=> AMP + Propanoyl-CoA (R00926, EC 6.2.1.1). Catalysed by acetyl-CoA synthetase: MDUV_48160, MDUV_51820.
Propionyladenylate <=> Propanoate. ATP + Propanoate <=> Diphosphate + Propionyladenylate (R01354, EC 6.2.1.1). Catalysed by acetyl-CoA synthetase: MDUV_48160, MDUV_51820.
Propanoyl phosphate <=> Propanoyl-CoA. Propanoyl-CoA + Orthophosphate <=> Propanoyl phosphate + CoA (R00921, EC 2.3.1.8). Catalysed by phosphate acetyltransferase: pta (MDUV_38550).
Thiamin diphosphate + 2-Oxobutanoate => 2-(alpha-Hydroxypropyl)thiamine diphosphate. 2-Oxobutanoate + Thiamin diphosphate <=> 2-(alpha-Hydroxypropyl)thiamine diphosphate + CO2 (R10996, EC 1.2.4.4). Catalysed by 2-oxoisovalerate dehydrogenase E1 component subunit alpha: MDUV_05750; 2-oxoisovalerate dehydrogenase E1 component subunit beta: MDUV_05760; 2-oxoisovalerate dehydrogenase E1 component: bkdA (MDUV_29300).
2-(alpha-Hydroxypropyl)thiamine diphosphate + Enzyme N6-(lipoyl)lysine <=> Enzyme N6-(S-propyldihydrolipoyl)lysine + Thiamin diphosphate (R10997, EC 1.2.4.4). Catalysed by 2-oxoisovalerate dehydrogenase E1 component subunit alpha: MDUV_05750; 2-oxoisovalerate dehydrogenase E1 component subunit beta: MDUV_05760; 2-oxoisovalerate dehydrogenase E1 component: bkdA.
Enzyme N6-(S-propyldihydrolipoyl)lysine => Enzyme N6-(dihydrolipoyl)lysine + Propanoyl-CoA. Propanoyl-CoA + Enzyme N6-(dihydrolipoyl)lysine <=> CoA + Enzyme N6-(S-propyldihydrolipoyl)lysine (R10998, EC 2.3.1.168). Catalysed by 2-oxoisovalerate dehydrogenase E2 component (dihydrolipoyl transacylase): MDUV_05770.
Enzyme N6-(dihydrolipoyl)lysine => Enzyme N6-(lipoyl)lysine. Enzyme N6-(dihydrolipoyl)lysine + NAD+ <=> Enzyme N6-(lipoyl)lysine + NADH + H+ (R07618, EC 1.8.1.4). Catalysed by dihydrolipoyl dehydrogenase: lpdA (MDUV_37680).
Propanoate <=> Propanoyl phosphate. ATP + Propanoate <=> ADP + Propanoyl phosphate (R01353, EC 2.7.2.1). Catalysed by acetate kinase: ackA (MDUV_38540).
beta-Alanine <=> 3-Oxopropanoate. beta-Alanine + 2-Oxoglutarate <=> 3-Oxopropanoate + L-Glutamate (R00908, EC 2.6.1.19). Catalysed by 4-aminobutyrate aminotransferase / (S)-3-amino-2-methylpropionate transaminase / 5-aminovalerate transaminase: gabT (MDUV_17580).
Acetyl-CoA => Malonyl-CoA. ATP + Acetyl-CoA + HCO3- <=> ADP + Orthophosphate + Malonyl-CoA (R00742, EC 6.4.1.2). Catalysed by acetyl-CoA/propionyl-CoA/long-chain acyl-CoA carboxylase, biotin carboxylase, biotin carboxyl carrier protein: MDUV_28810; acetyl-CoA/propionyl-CoA carboxylase carboxyl transferase subunit: MDUV_08120.
(S)-Methylmalonate semialdehyde => Propanoyl-CoA. (S)-Methylmalonate semialdehyde + CoA + NAD+ <=> Propanoyl-CoA + CO2 + NADH + H+ (R00935, EC 1.2.1.27). Catalysed by malonate-semialdehyde dehydrogenase (acetylating) / methylmalonate-semialdehyde dehydrogenase: mmsA_1, mmsA_2.
Succinate <=> Succinyl-CoA. ATP + Succinate + CoA <=> ADP + Orthophosphate + Succinyl-CoA (R00405, EC 6.2.1.5). Catalysed by succinyl-CoA synthetase alpha subunit: sucD (MDUV_52850); succinyl-CoA synthetase beta subunit: sucC (MDUV_52840).
2-Hydroxybutanoic acid <=> 2-Oxobutanoate. 2-Hydroxybutanoic acid + NAD+ <=> 2-Oxobutanoate + NADH + H+ (R01000, EC 1.1.1.27). Catalysed by L-lactate dehydrogenase: ldh (MDUV_39460).

Modules complete in this genome
Propanoyl-CoA metabolism, propanoyl-CoA => succinyl-CoA (M00741)
